Thiamine diphosphate biosynthesis in Vreelandella andesensis

Class: Cofactor biosynthesis. Proteins placed by automatic annotation (unreviewed entries).

Sub-pathway: 4-methyl-5-(2-phosphoethyl)-thiazole from 5-(2-hydroxyethyl)-4-methylthiazole
Step 1 of 1: hydroxyethylthiazole kinase (EC 2.7.1.50). Genes: thiM (ELY33_08880, A0A433KMS7)
  5-(2-hydroxyethyl)-4-methylthiazole + ATP = 4-methyl-5-(2-phosphooxyethyl)-thiazole + ADP + H(+) [RHEA:24212]

Sub-pathway: thiamine phosphate from 4-amino-2-methyl-5-diphosphomethylpyrimidine and 4-methyl-5-(2-phosphoethyl)-thiazole
Step 1 of 1: thiamine phosphate synthase (EC 2.5.1.3). Genes: thiE (ELY33_08885, A0A433KMS6)
  2-(2-carboxy-4-methylthiazol-5-yl)ethyl phosphate + 4-amino-2-methyl-5-(diphosphooxymethyl)pyrimidine + 2 H(+) = thiamine phosphate + CO2 + diphosphate [RHEA:47848]
  2-[(2R,5Z)-2-carboxy-4-methylthiazol-5(2H)-ylidene]ethyl phosphate + 4-amino-2-methyl-5-(diphosphooxymethyl)pyrimidine + 2 H(+) = thiamine phosphate + CO2 + diphosphate [RHEA:47844]
  4-methyl-5-(2-phosphooxyethyl)-thiazole + 4-amino-2-methyl-5-(diphosphooxymethyl)pyrimidine + H(+) = thiamine phosphate + diphosphate [RHEA:22328]

Sub-pathway: thiamine diphosphate from thiamine phosphate
Step 1 of 1: thiamine-phosphate kinase (EC 2.7.4.16). Genes: thiL (ELY33_14385, A0A3S0WFU2)
  thiamine phosphate + ATP = thiamine diphosphate + ADP [RHEA:15913]

Not placed at a step:
Member: phosphomethylpyrimidine synthase (EC 4.1.99.17). Genes: thiC (ELY33_03225, A0A433KUP8)
  5-amino-1-(5-phospho-beta-D-ribosyl)imidazole + S-adenosyl-L-methionine = 4-amino-2-methyl-5-(phosphooxymethyl)pyrimidine + CO + 5'-deoxyadenosine + formate + L-methionine + 3 H(+) [RHEA:24840]
Member: thiazole synthase (EC 2.8.1.10). Genes: thiG (ELY33_10570, A0A3S0W7B8)
  [ThiS sulfur-carrier protein]-C-terminal-Gly-aminoethanethioate + 2-iminoacetate + 1-deoxy-D-xylulose 5-phosphate = [ThiS sulfur-carrier protein]-C-terminal Gly-Gly + 2-[(2R,5Z)-2-carboxy-4-methylthiazol-5(2H)-ylidene]ethyl phosphate + 2 H2O + H(+) [RHEA:26297]
Member: aminopyrimidine aminohydrolase (EC 3.5.99.2). Genes: tenA (ELY33_03230, A0A433KV31)
  4-amino-5-aminomethyl-2-methylpyrimidine + H2O = 4-amino-5-hydroxymethyl-2-methylpyrimidine + NH4(+) [RHEA:31799]
  thiamine + H2O = 5-(2-hydroxyethyl)-4-methylthiazole + 4-amino-5-hydroxymethyl-2-methylpyrimidine + H(+) [RHEA:17509]
Other members. Genes: thiO (ELY33_17590, A0A3S0VXF8), ELY33_09845 (A0A433KKJ7), thiD (ELY33_10485, A0A433KL03)
